Transport, extracellular in Gordonia malaquae NBRC 108250
Subsystem of EMBL GEMs Gordonia malaquae NBRC 108250, a genome-scale metabolic model of Gordonia malaquae NBRC 108250. It holds 33 reactions and 22 genes.
The model file names no subsystems; reactions are grouped by the subsystem or pathway that their identifiers have in BiGG, VMH, KEGG or MetaCyc, so a group may be only a fragment of its pathway.

reaction | equation | compartment | EC | gene rule | PMID
ABUTt2r: 4 aminobutyrate reversible transport in via proton symport | 4-Aminobutanoate [extracellular space] + H+ [extracellular space] ⇌ 4-Aminobutanoate [cytosol] + H+ [cytosol] | several | - | WP_008381976.1 | -
ACALDt: Acetaldehyde reversible transport | Acetaldehyde [extracellular space] ⇌ Acetaldehyde [cytosol] | several | - | none (spontaneous) | -
ACNAMt2: N-acetylneuraminate proton symport | N-Acetylneuraminate [extracellular space] + H+ [extracellular space] → N-Acetylneuraminate [cytosol] + H+ [cytosol] | several | - | WP_008380487.1 | -
ALAt2r: L alanine reversible transport via proton symport | L-Alanine [extracellular space] + H+ [extracellular space] ⇌ L-Alanine [cytosol] + H+ [cytosol] | several | - | WP_008377671.1 or WP_008378985.1 | -
ARGt2r: L arganine reversible transport via proton symport | L-Arginine [extracellular space] + H+ [extracellular space] → L-Arginine [cytosol] + H+ [cytosol] | several | - | WP_008380495.1 or WP_081604215.1 | -
ARGt5r: ARGtiDF | L-Arginine [extracellular space] ⇌ L-Arginine [cytosol] | several | - | WP_008380459.1 | -
CHLt2: Choline transport via proton symport | Choline [extracellular space] + H+ [extracellular space] ⇌ Choline [cytosol] + H+ [cytosol] | several | - | WP_008379011.1 | -
CO2t: CO2 transporter via diffusion | CO2 [extracellular space] ⇌ CO2 [cytosol] | several | - | none (spontaneous) | -
DADNt2: Deoxyadenosine transport in via proton symport | Deoxyadenosine [extracellular space] + H+ [extracellular space] → Deoxyadenosine [cytosol] + H+ [cytosol] | several | - | - | -
ETHAt: Ethanolamine transport via diffusion  extracellular | Ethanolamine [extracellular space] ⇌ Ethanolamine [cytosol] | several | - | - | -
GLCt2: D-glucose transport in via proton symport | D-Glucose [extracellular space] + H+ [extracellular space] → D-Glucose [cytosol] + H+ [cytosol] | several | - | WP_008379593.1 | -
GLYt2r: Glycine reversible transport via proton symport | Glycine [extracellular space] + H+ [extracellular space] ⇌ Glycine [cytosol] + H+ [cytosol] | several | - | WP_008375636.1 | -
GTHRDt2: Glutathione transport | Reduced glutathione [extracellular space] → Reduced glutathione [cytosol] | several | - | - | -
GUAt: Guanine transport | Guanine [extracellular space] ⇌ Guanine [cytosol] | several | - | - | -
GUAt2r: Guanine reversible transport via proton symport | Guanine [extracellular space] + H+ [extracellular space] → Guanine [cytosol] + H+ [cytosol] | several | - | WP_008381202.1 | -
H2Ot: H2O transport via diffusion | H2O [extracellular space] ⇌ H2O [cytosol] | several | - | WP_008381009.1 (can also be spontaneous) | -
H2St | Hydrogen sulfide [extracellular space] ⇌ Hydrogen sulfide [cytosol] | several | - | none (spontaneous) | -
HCO3_NAt: HCO3 NAt | Sodium [extracellular space] + Bicarbonate [extracellular space] ⇌ Bicarbonate [cytosol] + Sodium [cytosol] | several | - | - | -
HXANt2r: Hypoxanthine reversible transport via proton symport | H+ [extracellular space] + Hypoxanthine [extracellular space] → H+ [cytosol] + Hypoxanthine [cytosol] | several | - | WP_008381202.1 | -
Kt2r: Potassium reversible transport  via proton symport | H+ [extracellular space] + Potassium [extracellular space] → H+ [cytosol] + Potassium [cytosol] | several | - | WP_008377040.1 | -
LCTSt: Lactose transport via proton symport | H+ [extracellular space] + Lactose [extracellular space] ⇌ H+ [cytosol] + Lactose [cytosol] | several | - | - | -
LYSt5r: LYStiDF | L-Lysine [extracellular space] ⇌ L-Lysine [cytosol] | several | - | WP_008380459.1 | -
MEOHt2: Methanol diffusion | Methanol [extracellular space] ⇌ Methanol [cytosol] | several | - | - | -
NAt3_1: Sodium proton antiporter  HNA is 11 | Sodium [cytosol] + H+ [extracellular space] → H+ [cytosol] + Sodium [extracellular space] | several | - | WP_008379350.1 or WP_008379608.1 or WP_008379610.1 or WP_008379612.1 or WP_008380624.1 | -
NH4t: Ammonia reversible transport | Ammonium [extracellular space] ⇌ Ammonium [cytosol] | several | - | WP_008378390.1 (can also be spontaneous) | -
NOt: NO transport (diffusion) | Nitric oxide [extracellular space] ⇌ Nitric oxide [cytosol] | several | - | - | -
O2t: O2 transport  diffusion | O2 [extracellular space] ⇌ O2 [cytosol] | several | - | none (spontaneous) | -
ORNt: Ornithine transport via diffusion | Ornithine [extracellular space] ⇌ Ornithine [cytosol] | several | - | WP_008380459.1 | -
PNTOt2: Pantothenate reversible transport via proton symport | H+ [extracellular space] + (R)-Pantothenate [extracellular space] ⇌ H+ [cytosol] + (R)-Pantothenate [cytosol] | several | - | WP_040520131.1 | -
PROt2r: L proline reversible transport via proton symport | H+ [extracellular space] + L-Proline [extracellular space] ⇌ H+ [cytosol] + L-Proline [cytosol] | several | - | WP_008375636.1 or WP_008379837.1 or WP_008380487.1 | -
PROt4: Na+/Proline-L symporter | Sodium [extracellular space] + L-Proline [extracellular space] → Sodium [cytosol] + L-Proline [cytosol] | several | - | WP_008379837.1 | -
SPMDt3: Spermidine transport out via proton antiport | Spermidine [cytosol] + H+ [extracellular space] → H+ [cytosol] + Spermidine [extracellular space] | several | - | WP_008375811.1 | -
XANt: Xanthine reversible transport | Xanthine [extracellular space] ⇌ Xanthine [cytosol] | several | - | - | -

Genes: WP_008381976.1, WP_008380487.1, WP_008377671.1, WP_008378985.1, WP_008380495.1, WP_081604215.1, WP_008380459.1, WP_008379011.1, WP_008379593.1, WP_008375636.1, WP_008381202.1, WP_008381009.1, WP_008377040.1, WP_008379350.1, WP_008379608.1, WP_008379610.1, WP_008379612.1, WP_008380624.1, WP_008378390.1, WP_040520131.1, WP_008379837.1, WP_008375811.1